Adenosylcobalamin biosynthesis in Alteribacter lacisalsi

Class: Cofactor biosynthesis. Proteins placed by automatic annotation (unreviewed entries).

Sub-pathway: cob(II)yrinate a,c-diamide from sirohydrochlorin (anaerobic route)
Step 10 of 10: cobyrinate a,c-diamide synthase (glutamine-hydrolyzing) (EC 6.3.5.11). Genes: cbiA (CR205_06610, A0A2W0H8R9)
  cob(II)yrinate + 2 L-glutamine + 2 ATP + 2 H2O = cob(II)yrinate a,c diamide + 2 L-glutamate + 2 ADP + 2 phosphate + 2 H(+) [RHEA:26289]

Sub-pathway: adenosylcobalamin from cob(II)yrinate a,c-diamide
Step 2 of 7: corrinoid adenosyltransferase (EC 2.5.1.17). Genes: CR205_07705 (A0A2W0HBB8)
  2 cob(II)yrinate a,c diamide + reduced [electron-transfer flavoprotein] + 2 ATP = 2 adenosylcob(III)yrinate a,c-diamide + 2 triphosphate + oxidized [electron-transfer flavoprotein] + 3 H(+) [RHEA:11528]
  2 cob(II)alamin + reduced [electron-transfer flavoprotein] + 2 ATP = 2 adenosylcob(III)alamin + 2 triphosphate + oxidized [electron-transfer flavoprotein] + 3 H(+) [RHEA:28671]
